Organism: Sorghum bicolor
Source: SorghumCyc 1.0.1 (computationally predicted pathway/genome database)

Steps:
1. NADP+ + malate => NADPH + CO2 + pyruvate (EC 1.1.1.40)
   no enzyme is linked to this step in the database
2. phosphate + pyruvate + ATP => diphosphate + phosphoenolpyruvate + AMP (EC 2.7.9.1)
   no enzyme is linked to this step in the database
3. NADPH + oxaloacetate => NADP+ + malate (EC 1.1.1.82)
   no enzyme is linked to this step in the database
4. phosphoenolpyruvate + H2O + CO2 => phosphate + oxaloacetate (EC 4.1.1.31)
   enzyme: unnamed (annotated "P82-PWY"), encoded by Sb03g008410.1 (SB03G008410.1)
   enzyme: phosphoenolpyruvate carboxylase, housekeeping isozyme, putative, expressed, encoded by Sb03g035090.1 (SB03G035090.1), Sb02g021090.1 (SB02G021090.1), Sb10g021330.1 (SB10G021330.1), Sb07g014960.1 (SB07G014960.1), Sb04g008720.1 (SB04G008720.1)
   enzyme: F-box domain containing protein, expressed, encoded by Sb07g000820.1 (SB07G000820.1)

Genes (14): Sb03g008410.1, Sb03g035090.1, Sb02g021090.1, Sb10g021330.1, Sb07g000820.1, Sb07g014960.1, Sb04g008720.1, Sb01g031660.1, Sb09g019930.3, Sb09g019930.2, Sb09g019930.1, Sb07g023920.1, Sb07g023910.2, Sb07g023910.1

This is the pathway C4 photosynthetic carbon assimilation cycle

Identifier: PWY-241
Synonyms: PCA cycle; C4 photosynthesis
Pathway class: Photosynthesis
Expected taxonomic range: Embryophyta
Evidence: computational
